One subsystem of EMBL GEMs Shewanella algae MARS 14, a genome-scale metabolic model of Shewanella algae MARS 14: 24 reactions and 27 genes.
The model file names no subsystems; reactions are grouped by the subsystem or pathway that their identifiers have in BiGG, VMH, KEGG or MetaCyc, so a group may be only a fragment of its pathway.

- L-Aspartate + GTP + IMP → N6-(1,2-Dicarboxyethyl)-AMP + GDP + 2 H+ + Phosphate in the cytosol. Adenylosuccinate synthase (EC 6.3.4.4), encoded by E1N14_RS02905 or WP_025886539.1.
- N6-(1,2-Dicarboxyethyl)-AMP ⇌ AMP + Fumarate in the cytosol. Adenylsuccinate lyase (EC 4.3.2.2), encoded by WP_044734625.1.
- (S)-2-[5-Amino-1-(5-phospho-D-ribosyl)imidazole-4-carboxamido]succinate ⇌ 5-Amino-1-(5-Phospho-D-ribosyl)imidazole-4-carboxamide + Fumarate in the cytosol. Adenylosuccinate lyase (EC 4.3.2.2), encoded by WP_044734625.1.
- 10-Formyltetrahydrofolate + 5-Amino-1-(5-Phospho-D-ribosyl)imidazole-4-carboxamide ⇌ 5-Formamido-1-(5-phospho-D-ribosyl)imidazole-4-carboxamide + 5,6,7,8-Tetrahydrofolate in the cytosol. Phosphoribosylaminoimidazolecarboxamide formyltransferase (EC 2.1.2.3), encoded by purH.
- H2O + IMP ⇌ 5-Formamido-1-(5-phospho-D-ribosyl)imidazole-4-carboxamide in the cytosol. IMP cyclohydrolase (EC 3.5.4.10), encoded by purH.
- 10-Formyltetrahydrofolate + N1-(5-Phospho-D-ribosyl)glycinamide ⇌ N2-Formyl-N1-(5-phospho-D-ribosyl)glycinamide + H+ + 5,6,7,8-Tetrahydrofolate in the cytosol. Phosphoribosylglycinamide formyltransferase (EC 2.1.2.2), encoded by WP_044734056.1 or WP_044734103.1 or WP_044734662.1.
- ATP + N2-Formyl-N1-(5-phospho-D-ribosyl)glycinamide + L-Glutamine + H2O → ADP + 2-(Formamido)-N1-(5-phospho-D-ribosyl)acetamidine + L-Glutamate + H+ + Phosphate in the cytosol. Phosphoribosylformylglycinamidine synthase (EC 6.3.5.3), encoded by WP_044734176.1.
- ATP + 2-(Formamido)-N1-(5-phospho-D-ribosyl)acetamidine → ADP + 5-amino-1-(5-phospho-D-ribosyl)imidazole + 2 H+ + Phosphate in the cytosol. Phosphoribosylaminoimidazole synthase (EC 6.3.3.1), encoded by WP_044734661.1.
- 5-amino-1-(5-phospho-D-ribosyl)imidazole + ATP + Bicarbonate → 5-phosphoribosyl-5-carboxyaminoimidazole + ADP + H+ + Phosphate in the cytosol. Phosphoribosylaminoimidazole carboxylase (EC 6.3.4.18), encoded by WP_044734840.1.
- 5-amino-1-(5-phospho-D-ribosyl)imidazole-4-carboxylate ⇌ 5-phosphoribosyl-5-carboxyaminoimidazole in the cytosol. Phosphoribosylaminoimidazole carboxylase (mutase rxn) (EC 5.4.99.18), encoded by purE.
- L-Aspartate + Carbamoyl phosphate → N-Carbamoyl-L-aspartate + H+ + Phosphate in the cytosol. Aspartate carbamoyltransferase (EC 2.1.3.2), encoded by E1N14_RS16035.
- (S)-Dihydroorotate + H2O ⇌ N-Carbamoyl-L-aspartate + H+ in the cytosol. Dihydroorotase (EC 3.5.2.3), encoded by E1N14_RS16035 or WP_028781667.1.
- ATP + L-Glutamine + H2O + UTP → ADP + CTP + L-Glutamate + 2 H+ + Phosphate in the cytosol. CTP synthase (glutamine) (EC 6.3.4.2), encoded by E1N14_RS14845.
- (S)-Dihydroorotate + Ubiquinone-8 → Orotate + Ubiquinol-8 in the cytosol. Dihydoorotic acid dehydrogenase (quinone8), encoded by WP_044734601.1.
- Orotidine 5'-phosphate + Diphosphate ⇌ Orotate + 5-Phospho-alpha-D-ribose 1-diphosphate in the cytosol. Orotate phosphoribosyltransferase (EC 2.4.2.10), encoded by pyrE.
- L-Glutamine + H2O + 5-Phospho-alpha-D-ribose 1-diphosphate → L-Glutamate + Diphosphate + 5-Phospho-beta-D-ribosylamine in the cytosol. Glutamine phosphoribosyldiphosphate amidotransferase (EC 2.4.2.14), encoded by WP_025889048.1.
- ATP + Glycine + 5-Phospho-beta-D-ribosylamine ⇌ ADP + N1-(5-Phospho-D-ribosyl)glycinamide + H+ + Phosphate in the cytosol. Phosphoribosylglycinamide synthase (EC 6.3.4.13), encoded by WP_044735324.1.
- ATP + Formate + N1-(5-Phospho-D-ribosyl)glycinamide → ADP + N2-Formyl-N1-(5-phospho-D-ribosyl)glycinamide + H+ + Phosphate in the cytosol. GAR transformylase-T (EC 2.1.2.-), encoded by WP_044734056.1 or WP_044735036.1.
- (S)-Dihydroorotate + Menaquinone 8 → Menaquinol 8 + Orotate in the cytosol. Dihydroorotic acid (menaquinone-8), encoded by WP_044734601.1.
- H2O + IMP + NAD+ → H+ + NADH + Xanthosine 5'-phosphate in the cytosol. IMP dehydrogenase (EC 1.1.1.205), encoded by E1N14_RS15555 or WP_028779284.1 or WP_044735742.1.
- ATP + Ammonium + Xanthosine 5'-phosphate → AMP + GMP + 2 H+ + Diphosphate in the cytosol. GMP synthase (EC 6.3.5.2), encoded by WP_044735540.1.
- ATP + L-Glutamine + H2O + Xanthosine 5'-phosphate → AMP + L-Glutamate + GMP + 2 H+ + Diphosphate in the cytosol. GMP synthase (EC 6.3.5.2), encoded by WP_028779200.1 or WP_044734624.1 or WP_044735540.1.
- H+ + Orotidine 5'-phosphate → CO2 + UMP in the cytosol. Orotidine-5'-phosphate decarboxylase (EC 4.1.1.23), encoded by WP_044734502.1.
- 5-amino-1-(5-phospho-D-ribosyl)imidazole-4-carboxylate + L-Aspartate + ATP → (S)-2-[5-Amino-1-(5-phospho-D-ribosyl)imidazole-4-carboxamido]succinate + ADP + H+ + Phosphate in the cytosol. Phosphoribosylaminoimidazolesuccinocarboxamide synthase (EC 6.3.2.6), encoded by WP_044733609.1.

Subsystem: Purine and Pyrimidine Biosynthesis